AGORA2 Shewanella halifaxensis HAW EB4: Ubiquinone and other terpenoid-quinone biosynthesis
Organism: Shewanella halifaxensis HAW EB4
22 reactions and 14 genes.

1. oxidoreductase, EC 1.14.13.-
   2-Octaprenyl-3-methyl-6-methoxy-1,4-benzoquinone + NADPH + O2 => H2O + NADP+ + 2-Octaprenyl-3-methyl-5-hydroxy-6-methoxy-1,4-benzoquinone  (cytosol)
   Genes: Shewanella_halifaxensis_HAW_EB4__.RAST.CDS.3441
   MetaNetX MNXR60025

2. 3-demethylubiquinone-9 3-o-methyltransferase, EC 2.1.1.64
   S-Adenosyl-L-methionine + 2-Octaprenyl-3-methyl-5-hydroxy-6-methoxy-1,4-benzoquinone <=> S-Adenosyl-L-homocysteine + Ubiquinone-8  (cytosol)
   Genes: Shewanella_halifaxensis_HAW_EB4__.RAST.CDS.2178
   MetaNetX MNXR85363

3. Chorismate pyruvate lyase, EC 4.1.3.40
   chorismate => 4-hydroxybenzoate + Pyruvate  (cytosol)
   Genes: Shewanella_halifaxensis_HAW_EB4__.RAST.CDS.104
   MetaNetX MNXR1161

4. Hydroxybenzoate octaprenyltransferase, EC 2.5.1.39
   4-hydroxybenzoate + all-trans-Octaprenyl diphosphate => 3-Octaprenyl-4-hydroxybenzoate + Diphosphate  (cytosol)
   Genes: Shewanella_halifaxensis_HAW_EB4__.RAST.CDS.585
   MetaNetX MNXR55621

5. Octaprenyl-hydroxybenzoate decarboxylase, EC 4.1.1.-
   3-Octaprenyl-4-hydroxybenzoate + H+ => 2-Octaprenylphenol + CO2  (cytosol)
   Genes: Shewanella_halifaxensis_HAW_EB4__.RAST.CDS.628 or Shewanella_halifaxensis_HAW_EB4__.RAST.CDS.805
   MetaNetX MNXR3978

6. R04987, EC 1.14.13.-
   2-Octaprenylphenol + H+ + NADPH + O2 => 2-Octaprenyl-6-hydroxyphenol + H2O + NADP+  (cytosol)
   Genes: Shewanella_halifaxensis_HAW_EB4__.RAST.CDS.4148
   MetaNetX MNXR15867

7. 2-octaprenyl-6-hydroxyphenol methylase, EC 2.1.1.222, 2.1.1.64
   2-Octaprenyl-6-hydroxyphenol + S-Adenosyl-L-methionine => 2-Octaprenyl-6-methoxyphenol + S-Adenosyl-L-homocysteine + H+  (cytosol)
   Genes: Shewanella_halifaxensis_HAW_EB4__.RAST.CDS.2178
   MetaNetX MNXR3953

8. 2-octaprenyl-6-methoxyphenol hydroxylase, EC 1.14.13.-
   2-Octaprenyl-6-methoxyphenol + O2 => 2-Octaprenyl-6-methoxy-1,4-benzoquinone + H2O  (cytosol)
   Genes: Shewanella_halifaxensis_HAW_EB4__.RAST.CDS.3616
   MetaNetX MNXR80794

9. 2-octaprenyl-6-methoxyphenol hydroxylase (anaerobic), EC 1.14.13.-
   2-Octaprenyl-6-methoxyphenol + 2 ATP + 3 H2O + NAD+ => 2-Octaprenyl-6-methoxy-1,4-benzoquinol + 2 ADP + 3 H+ + NADH + 2 phosphate  (cytosol)

10. 2-Octaprenyl-6-methoxy-benzoquinol methylase, EC 2.1.1.201
   2-Octaprenyl-6-methoxy-1,4-benzoquinol + S-Adenosyl-L-methionine => 2-Octaprenyl-3-methyl-6-methoxy- 1,4-benzoquinol + S-Adenosyl-L-homocysteine + H+  (cytosol)
   MetaNetX MNXR69584

11. 2-Octaprenyl-3-methyl-6-methoxy-1,4-benzoquinol hydroxylase (anaerobic), EC 1.14.13.-
   2-Octaprenyl-3-methyl-6-methoxy- 1,4-benzoquinol + 2 ATP + 3 H2O + NAD+ => 2-Octaprenyl-3-methyl-5-hydroxy-6-methoxy-1,4-benzoquinol + 2 ADP + 3 H+ + NADH + 2 phosphate  (cytosol)
   MetaNetX MNXR69587

12. 3-Dimethylubiquinonol 3-methyltransferase, EC 2.1.1.64
   2-Octaprenyl-3-methyl-5-hydroxy-6-methoxy-1,4-benzoquinol + S-Adenosyl-L-methionine => S-Adenosyl-L-homocysteine + H+ + Ubiquinol-8  (cytosol)
   MetaNetX MNXR1632

13. 2-Octaprenylphenol hydroxylase (anaerobic)
   2-Octaprenylphenol + 2 ATP + 3 H2O + NAD+ => 2-Octaprenyl-6-hydroxyphenol + 2 ADP + 3 H+ + NADH + 2 phosphate  (cytosol)
   MetaNetX MNXR3981

14. isochorismate synthase, EC 5.4.99.6
   chorismate <=> Isochorismate  (cytosol)
   Genes: Shewanella_halifaxensis_HAW_EB4__.RAST.CDS.167
   MetaNetX MNXR3070

15. 2-succinyl-5-enolpyruvyl-6-hydroxy-3-cyclohexene-1-carboxylic-acid synthase, EC 2.2.1.9
   2-Oxoglutarate + H+ + Isochorismate => 2-Succinyl-5-enolpyruvyl-6-hydroxy-3-cyclohexene-1-carboxylate + CO2  (cytosol)
   Genes: Shewanella_halifaxensis_HAW_EB4__.RAST.CDS.321
   MetaNetX MNXR57284

16. 2-succinyl-6-hydroxy-2,4-cyclohexadiene-1-carboxylate synthase, EC 4.2.99.20
   2-Succinyl-5-enolpyruvyl-6-hydroxy-3-cyclohexene-1-carboxylate => 2-Succinyl-6-hydroxy-2,4-cyclohexadiene-1-carboxylate + Pyruvate  (cytosol)
   Genes: Shewanella_halifaxensis_HAW_EB4__.RAST.CDS.320
   MetaNetX MNXR57288

17. O-succinylbenzoate-CoA synthase, EC 4.2.1.-
   2-Succinyl-6-hydroxy-2,4-cyclohexadiene-1-carboxylate => H2O + o-Succinylbenzoate  (cytosol)
   Genes: Shewanella_halifaxensis_HAW_EB4__.RAST.CDS.319
   MetaNetX MNXR4945

18. o-succinylbenzoate-CoA ligase, EC 6.2.1.26
   ATP + CoA + o-Succinylbenzoate => AMP + Diphosphate + O-Succinylbenzoyl-CoA  (cytosol)
   Genes: Shewanella_halifaxensis_HAW_EB4__.RAST.CDS.318
   MetaNetX MNXR4944

19. 1,4-dihydroxy-2-naphthoyl-CoA synthase
   H+ + O-Succinylbenzoyl-CoA => 1,4-Dihydroxy-2-naphthoyl-CoA + H2O  (cytosol)
   Genes: Shewanella_halifaxensis_HAW_EB4__.RAST.CDS.4557

20. naphthoate synthase, EC 4.1.3.36
   O-Succinylbenzoyl-CoA => CoA + 1,4-Dihydroxy-2-naphthoate  (cytosol)
   Genes: Shewanella_halifaxensis_HAW_EB4__.RAST.CDS.4557
   MetaNetX MNXR3857

21. 1,4-dihydroxy-2-naphthoate octaprenyltransferase, EC 2.5.1.74
   1,4-Dihydroxy-2-naphthoate + H+ + all-trans-Octaprenyl diphosphate => 2-Demethylmenaquinol 8 + CO2 + Diphosphate  (cytosol)
   MetaNetX MNXR55224

22. S-adenosylmethione:2-demthylmenaquinole methyltransferase (menaquinone 8), EC 2.1.1.163
   2-Demethylmenaquinol 8 + S-Adenosyl-L-methionine => S-Adenosyl-L-homocysteine + H+ + Menaquinol 8  (cytosol)
   MetaNetX MNXR710

Genes: Shewanella_halifaxensis_HAW_EB4__.RAST.CDS.3441, Shewanella_halifaxensis_HAW_EB4__.RAST.CDS.3616, Shewanella_halifaxensis_HAW_EB4__.RAST.CDS.104, Shewanella_halifaxensis_HAW_EB4__.RAST.CDS.4557, Shewanella_halifaxensis_HAW_EB4__.RAST.CDS.2178, Shewanella_halifaxensis_HAW_EB4__.RAST.CDS.585, Shewanella_halifaxensis_HAW_EB4__.RAST.CDS.167, Shewanella_halifaxensis_HAW_EB4__.RAST.CDS.4148, Shewanella_halifaxensis_HAW_EB4__.RAST.CDS.628, Shewanella_halifaxensis_HAW_EB4__.RAST.CDS.805, Shewanella_halifaxensis_HAW_EB4__.RAST.CDS.321, Shewanella_halifaxensis_HAW_EB4__.RAST.CDS.320, Shewanella_halifaxensis_HAW_EB4__.RAST.CDS.318, Shewanella_halifaxensis_HAW_EB4__.RAST.CDS.319